Organism: Malus domestica
Source: MapMan bin assignment (PLAZA 5.0)

Genes assigned to this bin (3):
- MD07G1139000
- MD01G1057600
- MD01G1202300

MapMan bin: Solute transport > channels > chloride anion channel (VCCN)
Identifier: 24.3.8
Parent bin: Solute transport > channels
